Glycogen biosynthesis in Methylobacterium variabile

Class: Glycan biosynthesis. Proteins placed by automatic annotation (unreviewed entries).

Member: starch synthase (EC 2.4.1.21). Genes: glgA (VQ02_23845, A0A0J6SF10)
  [(1->4)-alpha-D-glucosyl](n) + ADP-alpha-D-glucose = [(1->4)-alpha-D-glucosyl](n+1) + ADP + H(+) [RHEA:18189]
Other members. Genes: glgB (VQ02_11360, A0A0J6VI62)
